One subsystem of 16bestgem Fucus serratus MALE, a genome-scale metabolic model of Fucus serratus: 12 reactions and 74 genes.

1. (S)-Malate:NADP+ oxidoreductase(oxaloacetate-decarboxylating)
   (S)-malate + NAD+ -> NADH + pyruvate + CO2  (cytosol)
   Genes: (F_serratus_M_contig589_16396_1 and F_serratus_M_contig3794_11937_1) or (F_serratus_M_contig60_16629_1) or (F_serratus_M_contig3_9719_1) or (F_serratus_M_contig588_16388_1)

2. 2-Phospho-D-glycerate hydro-lyase
   2-phospho-D-glycerate <-> phosphoenolpyruvate + H2O  (cytosol)
   Genes: (F_serratus_M_contig61_16826_1) or (F_serratus_M_contig470_14143_1) or (F_serratus_M_contig927_20651_1) or (F_serratus_M_contig201_6053_1)

3. ATP:oxaloacetate carboxy-lyase (transphosphorylating)
   oxaloacetate + ATP <-> CO2 + phosphoenolpyruvate + ADP  (cytosol)
   Genes: F_serratus_M_contig13_2210_1

4. 2-Phospho-D-glycerate 2,3-phosphomutase
   2-phospho-D-glycerate <-> 3-phospho-D-glycerate  (cytosol)
   Genes: (F_serratus_M_contig12_1545_1 and F_serratus_M_contig847_19848_1) or (F_serratus_M_contig12_1545_1) or (F_serratus_M_contig513_15061_1) or (F_serratus_M_contig495_14664_1) or (F_serratus_M_contig23_7223_1) or (F_serratus_M_contig2298_7178_1) or (F_serratus_M_contig418_12913_1) or (F_serratus_M_contig1247_1872_1) or (F_serratus_M_contig5075_14965_1) or (F_serratus_M_contig786_19121_1) or (F_serratus_M_contig3503_11248_1)

5. ATP:3-phospho-D-glycerate 1-phosphotransferase
   3-phospho-D-glycerate + ATP <-> 3-phospho-D-glyceroyl phosphate + ADP  (cytosol)
   Genes: (F_serratus_M_contig796_19243_1) or (F_serratus_M_contig1408_2940_1) or (F_serratus_M_contig519_15200_1) or (F_serratus_M_contig99_21190_1) or (F_serratus_M_contig410_12691_1) or (F_serratus_M_contig251_8016_1) or (F_serratus_M_contig1389_2794_1) or (F_serratus_M_contig37_11748_1) or (F_serratus_M_contig796_19243_1 and F_serratus_M_contig1408_2940_1) or (F_serratus_M_contig1389_2794_1 and F_serratus_M_contig978_21074_1)

6. D-Glyceraldehyde-3-phosphate:NAD+ oxidoreductase(phosphorylating)
   D-glyceraldehyde 3-phosphate + phosphate + NAD+ <-> H+ + 3-phospho-D-glyceroyl phosphate + NADH  (cytosol)
   Genes: (F_serratus_M_contig16_3979_1) or (F_serratus_M_contig38_11949_1 and F_serratus_M_contig38_11950_1) or (F_serratus_M_contig3443_11042_1) or (F_serratus_M_contig107_688_1) or (F_serratus_M_contig207_6356_1) or (F_serratus_M_contig472_14192_1) or (F_serratus_M_contig1217_1691_1 and F_serratus_M_contig5193_15217_1) or (F_serratus_M_contig3443_11042_1 and F_serratus_M_contig472_14192_1)

7. 1,6-Diphosphofructose aldolase
   β-D-fructofuranose 1,6-bisphosphate <-> D-glyceraldehyde 3-phosphate + glycerone phosphate  (cytosol)
   Genes: (F_serratus_M_contig446_13576_1) or (F_serratus_M_contig558_15855_1) or (F_serratus_M_contig430_13212_1) or (F_serratus_M_contig853_19918_1) or (F_serratus_M_contig221_6890_1) or (F_serratus_M_contig1510_3532_1 and F_serratus_M_contig685_17904_1) or (F_serratus_M_contig344_11020_1 and F_serratus_M_contig4690_14108_1) or (F_serratus_M_contig961_20949_1) or (F_serratus_M_contig1625_4138_1) or (F_serratus_M_contig3_9730_1) or (F_serratus_M_contig221_6890_1 and F_serratus_M_contig344_11020_1 and F_serratus_M_contig4690_14108_1) or (F_serratus_M_contig137_2726_1)

8. D-Glyceraldehyde-3-phosphate ketol-isomerase
   D-glyceraldehyde 3-phosphate <-> glycerone phosphate  (cytosol)
   Genes: (F_serratus_M_contig1217_1691_1 and F_serratus_M_contig5193_15217_1) or (F_serratus_M_contig3443_11042_1) or (F_serratus_M_contig79_19153_1) or (F_serratus_M_contig1389_2794_1)

9. D-fructose 1,6-diphosphatase
   β-D-fructofuranose 1,6-bisphosphate + H2O -> β-D-fructofuranose 6-phosphate + phosphate  (cytosol)
   Genes: (F_serratus_M_contig408_12614_1) or (F_serratus_M_contig3003_9755_1) or (F_serratus_M_contig1410_2967_1) or (F_serratus_M_contig408_12614_1 and F_serratus_M_contig3003_9755_1) or (F_serratus_M_contig187_5331_1) or (F_serratus_M_contig4078_12609_1 and F_serratus_M_contig805_19455_1) or (F_serratus_M_contig280_8994_1) or (F_serratus_M_contig431_13232_1) or (F_serratus_M_contig248_7892_1) or (F_serratus_M_contig431_13232_1 and F_serratus_M_contig4514_13733_1)

10. beta-D-Glucose 6-phosphate ketol-isomerase
   α-D-glucose 6-phosphate <-> β-D-fructofuranose 6-phosphate  (cytosol)
   Genes: (F_serratus_M_contig439_13421_1) or (F_serratus_M_contig604_16721_1) or (F_serratus_M_contig71_18296_1) or (F_serratus_M_contig22_6839_1) or (F_serratus_M_contig604_16721_1 and F_serratus_M_contig439_13421_1)

11. (S)-malate:NAD+ oxidoreductase
   (S)-malate + NAD+ <-> oxaloacetate + NADH + H+  (cytosol)
   Genes: (F_serratus_M_contig45_13682_1) or (F_serratus_M_contig1349_2597_1) or (F_serratus_M_contig475_14266_1) or (F_serratus_M_contig7701_18962_1 and F_serratus_M_contig301_9770_1) or (F_serratus_M_contig397_12326_1) or (F_serratus_M_contig45_13682_1 and F_serratus_M_contig475_14266_1)

12. (S)-Malate:NADP+ oxidoreductase(oxaloacetate-decarboxylating)
   (S)-malate + NADP+ -> pyruvate + CO2 + NADPH  (cytosol)
   Genes: (F_serratus_M_contig60_16629_1) or (F_serratus_M_contig589_16396_1 and F_serratus_M_contig3794_11937_1) or (F_serratus_M_contig255_8190_1) or (F_serratus_M_contig3_9719_1) or (F_serratus_M_contig588_16388_1)

Subsystem: gluconeogenesis I